MapMan bin: Protein homeostasis > ubiquitin-proteasome system > ubiquitin-fold protein deconjugation > RUB deconjugation > deneddylase activities
Species: Lupinus albus
Database: MapMan bin assignment (PLAZA 5.0)
Identifier: 19.2.3.3.2
Parent bin: Protein homeostasis > ubiquitin-proteasome system > ubiquitin-fold protein deconjugation > RUB deconjugation
Child terms with annotated genes: Protein homeostasis > ubiquitin-proteasome system > ubiquitin-fold protein deconjugation > RUB deconjugation > deneddylase activities > hydrolase (UCH1/2) (3); Protein homeostasis > ubiquitin-proteasome system > ubiquitin-fold protein deconjugation > RUB deconjugation > deneddylase activities > hydrolase (UCH3) (5); Protein homeostasis > ubiquitin-proteasome system > ubiquitin-fold protein deconjugation > RUB deconjugation > deneddylase activities > deneddylase (DEN1) (1)

Protein homeostasis > ubiquitin-proteasome system > ubiquitin-fold protein deconjugation > RUB deconjugation > deneddylase activities > hydrolase (UCH1/2) (3):
Lalb_Chr02g0149411, Lalb_Chr06g0168451, Lalb_Chr21g0311401

Protein homeostasis > ubiquitin-proteasome system > ubiquitin-fold protein deconjugation > RUB deconjugation > deneddylase activities > hydrolase (UCH3) (5):
- Lalb_Chr00c54g0413631
- Lalb_Chr05g0214291
- Lalb_Chr16g0386511
- Lalb_Chr05g0221021
- Lalb_Chr00c24g0407441

Protein homeostasis > ubiquitin-proteasome system > ubiquitin-fold protein deconjugation > RUB deconjugation > deneddylase activities > deneddylase (DEN1) (1):
- Lalb_Chr19g0137481
